Lipoprotein biosynthesis (diacylglyceryl transfer) in Marinobacter halophilus

Class: Protein modification. Proteins placed by automatic annotation (unreviewed entries).

Member: phosphatidylglycerol--prolipoprotein diacylglyceryl transferase (EC 2.5.1.145). Genes: lgt (C7H08_12665, A0A2T1KB10)
  L-cysteinyl-[prolipoprotein] + a 1,2-diacyl-sn-glycero-3-phospho-(1'-sn-glycerol) = an S-1,2-diacyl-sn-glyceryl-L-cysteinyl-[prolipoprotein] + sn-glycerol 1-phosphate + H(+) [RHEA:56712]
